LPS core biosynthesis in Cystobacter fuscus DSM 2262

Class: Bacterial outer membrane biogenesis. Proteins placed by automatic annotation (unreviewed entries).

Member: lipid IVA 3-deoxy-D-manno-octulosonic acid transferase (EC 2.4.99.12). Genes: D187_004772 (S9P6A7)
  lipid IVA (E. coli) + CMP-3-deoxy-beta-D-manno-octulosonate = alpha-Kdo-(2->6)-lipid IVA (E. coli) + CMP + H(+) [RHEA:28066]
